Cytoskeleton organisation > microfilament network > actin polymerisation > actin capping protein heterodimer > component alpha
Oryza sativa ssp. indica, MapMan bin assignment (PLAZA 5.0)

Identifier: 20.2.2.7.1
Parent bin: Cytoskeleton organisation > microfilament network > actin polymerisation > actin capping protein heterodimer

Genes assigned to this bin (1):
- OsR498G0714099400.01
